One subsystem of Flavobacterium_sp__S1_bc01__testmultiplegenomes_RAST_fbamodel_SEED_model (TheMEMOLab/SalmonMicrobialGenomeAtlas_SMGA), a genome-scale metabolic model of Flavobacterium sp. S1: 4 reactions and 3 genes.
The model file names no subsystems; reactions are grouped by the subsystem or pathway that their identifiers have in BiGG, VMH, KEGG or MetaCyc, so a group may be only a fragment of its pathway.

reaction | equation | compartment | EC | gene rule | PMID
sn-Glycero-3-phosphocholine glycerophosphohydrolase | H2O + Glycerophosphocholine => H+ + Glycerol-3-phosphate + Choline | cytosol_0 | 3.1.4.2, 3.1.4.46 | Flavobacterium_sp._S1_bc01__testmultiplegenomes.RAST.CDS.608 or Flavobacterium_sp._S1_bc01__testmultiplegenomes.RAST.CDS.1098 | -
sn-Glycerol-3-phosphate:NADP+ 2-oxidoreductase | NADP + Glycerol-3-phosphate <=> NADPH + H+ + Glycerone-phosphate | cytosol_0 | 1.1.1.94 | Flavobacterium_sp._S1_bc01__testmultiplegenomes.RAST.CDS.1634 | -
sn-Glycerol-3-phosphate:NAD+ 2-oxidoreductase | NAD + Glycerol-3-phosphate <=> NADH + H+ + Glycerone-phosphate | cytosol_0 | 1.1.1.8, 1.1.1.94 | Flavobacterium_sp._S1_bc01__testmultiplegenomes.RAST.CDS.1634 | -
sn-Glycero-3-phosphoethanolamine glycerophosphohydrolase | H2O + Glycerophosphoethanolamine => H+ + Glycerol-3-phosphate + Aminoethanol | cytosol_0 | 3.1.4.2, 3.1.4.46 | Flavobacterium_sp._S1_bc01__testmultiplegenomes.RAST.CDS.608 or Flavobacterium_sp._S1_bc01__testmultiplegenomes.RAST.CDS.1098 | -

Subsystem: Glycerophospholipid metabolism